Starch and sucrose metabolism - Vanessa cardui (painted lady)
KEGG pathway vcd00500
Organism: Vanessa cardui (painted lady) (Eukaryotes > Animals > Insects > Lepidoptera)
Derived from the reference map by orthology, which does not show that the pathway is active here.
Class: Metabolism > Carbohydrate metabolism

Glycogen degradation, glycogen => glucose-6P (module M00855, complete in this genome)
(1) Starch => D-Glucose 1-phosphate. Starch + Orthophosphate <=> Amylose + D-Glucose 1-phosphate (R02111, EC 2.4.1.1). Catalysed by glycogen phosphorylase: Glyp (124531681); glycogen debranching enzyme: 124530672.
(2) D-Glucose 1-phosphate <=> D-Glucose 6-phosphate (R08639, EC 5.4.2.2). Catalysed by phosphoglucomutase: Pgm1 (124536849).

Glycogen biosynthesis, glucose-1P => glycogen/starch (module M00854, partly present)
(1) D-Glucose 1-phosphate => UDP-glucose. UTP + D-Glucose 1-phosphate <=> Diphosphate + UDP-glucose (R00289, EC 2.7.7.9). Catalysed by UTP--glucose-1-phosphate uridylyltransferase: UGP (124538839).
(2) UDP-glucose => Amylose. UDP-glucose + Amylose <=> UDP + Amylose (R00292, EC 2.4.1.11). Catalysed by glycogen synthase: GlyS (124541935).
(3) From the substrate of step 1: D-Glucose 1-phosphate => ADP-glucose. Reaction R00948. No gene is listed for this step.
(4) ADP-glucose => Amylose. Reaction R02421. No gene is listed for this step.
(5) Amylose <=> Starch (R02110, EC 2.4.1.18). Catalysed by 1,4-alpha-glucan branching enzyme: AGBE (124536667).

Further reactions
D-Glucose => D-Glucose 6-phosphate. ATP + D-Glucose <=> ADP + D-Glucose 6-phosphate (R00299, EC 2.7.1.1). Catalysed by hexokinase: Hex-A (124543824), LOC124540415 (124540415).
D-Glucose 6-phosphate => D-Glucose. D-Glucose 6-phosphate + H2O <=> D-Glucose + Orthophosphate (R00303, EC 3.1.3.9). Catalysed by glucose-6-phosphatase: G6P (124541208).
alpha,alpha-Trehalose => D-Glucose. alpha,alpha-Trehalose + H2O <=> 2 D-Glucose (R00010, EC 3.2.1.28). Catalysed by alpha,alpha-trehalase: 124529618, Treh-2 (124540417).
D-Glucose 6-phosphate <=> D-Fructose 6-phosphate (R00771, EC 5.3.1.9). Catalysed by glucose-6-phosphate isomerase: Pgi (124539973).
UDP-glucose + D-Glucose 6-phosphate => alpha,alpha'-Trehalose 6-phosphate. UDP-glucose + alpha-D-Glucose 6-phosphate <=> UDP + alpha,alpha'-Trehalose 6-phosphate (R02737, EC 2.4.1.15). Catalysed by trehalose 6-phosphate synthase/phosphatase: Tps1 (124532098).
alpha,alpha'-Trehalose 6-phosphate => alpha,alpha-Trehalose. alpha,alpha'-Trehalose 6-phosphate + H2O <=> alpha,alpha-Trehalose + Orthophosphate (R02778, EC 3.1.3.12). Catalysed by trehalose 6-phosphate synthase/phosphatase: Tps1.
Starch <=> Dextrin + Maltose (R02112, EC 3.2.1.1). Catalysed by alpha-amylase: 124537550, Amy (124534272), 124534398.
Maltose => D-Glucose. Maltose + H2O <=> 2 D-Glucose (R00028, EC 3.2.1.20). Catalysed by alpha-glucosidase: 124530427, 124530601, 124530722, 124530857, 124530859, 124531088, 124531089, 124531091, 124535149; lysosomal alpha-glucosidase: LOC124536550 (124536550), LOC124534876 (124534876).
Maltodextrin => Maltose. Maltodextrin + H2O <=> Maltose (R11262, EC 3.2.1.1). Catalysed by alpha-amylase: 124537550, Amy, 124534398.
Sucrose => D-Glucose + D-Fructose. Sucrose + H2O <=> D-Fructose + D-Glucose (R00801, EC 3.2.1.20, 3.2.1.26). Catalysed by alpha-glucosidase: 124530427, 124530601, 124530722, 124530857, 124530859, 124531088, 124531089, 124531091, 124535149; beta-fructofuranosidase: 124544319; lysosomal alpha-glucosidase: LOC124536550, LOC124534876.
D-Fructose => D-Fructose 6-phosphate. ATP + D-Fructose <=> ADP + D-Fructose 6-phosphate (R00760, EC 2.7.1.1). Catalysed by hexokinase: Hex-A, LOC124540415.
Sucrose 6-phosphate => D-Fructose + D-Glucose 6-phosphate. Sucrose 6-phosphate + H2O <=> D-Fructose + D-Glucose 6-phosphate (R03921, EC 3.2.1.26). Catalysed by beta-fructofuranosidase: 124544319.

Other genes on the map
Pgm2a (124531883): phosphoglucomutase-2 [K15779; EC 5.4.2.2, 5.4.2.7]

Modules complete in this genome
Glycogen degradation, glycogen => glucose-6P (M00855)
